Organism: Corynebacterium lipophiloflavum DSM 44291. Proteins placed by automatic annotation (unreviewed entries).

Sub-pathway: chorismate from D-erythrose 4-phosphate and phosphoenolpyruvate
Step 1 of 7: 3-deoxy-7-phosphoheptulonate synthase (EC 2.5.1.54). Genes: aroH (HMPREF0298_1209, C0XRY9)
  D-erythrose 4-phosphate + phosphoenolpyruvate + H2O = 7-phospho-2-dehydro-3-deoxy-D-arabino-heptonate + phosphate [RHEA:14717]
Step 2 of 7: 3-dehydroquinate synthase (EC 4.2.3.4). Genes: aroB (HMPREF0298_1499, C0XSS9)
  7-phospho-2-dehydro-3-deoxy-D-arabino-heptonate = 3-dehydroquinate + phosphate [RHEA:21968]
Step 3 of 7: 3-dehydroquinate dehydratase (EC 4.2.1.10). Genes: aroQ (HMPREF0298_1500, C0XST0)
  3-dehydroquinate = 3-dehydroshikimate + H2O [RHEA:21096]
Step 4 of 7: shikimate dehydrogenase (NADP(+)) (EC 1.1.1.25). Genes: aroE (HMPREF0298_1495, C0XSS5)
  shikimate + NADP(+) = 3-dehydroshikimate + NADPH + H(+) [RHEA:17737]
Step 5 of 7: shikimate kinase (EC 2.7.1.71). Genes: aroK (HMPREF0298_1498, C0XSS8)
  shikimate + ATP = 3-phosphoshikimate + ADP + H(+) [RHEA:13121]
Step 6 of 7: 3-phosphoshikimate 1-carboxyvinyltransferase (EC 2.5.1.19). Genes: aroA (HMPREF0298_2344, C0XV74)
  3-phosphoshikimate + phosphoenolpyruvate = 5-O-(1-carboxyvinyl)-3-phosphoshikimate + phosphate [RHEA:21256]
Step 7 of 7: chorismate synthase (EC 4.2.3.5). Genes: aroC (HMPREF0298_1497, C0XSS7)
  5-O-(1-carboxyvinyl)-3-phosphoshikimate = chorismate + phosphate [RHEA:21020]

Pathway: chorismate biosynthesis (metabolic intermediate biosynthesis) in Corynebacterium lipophiloflavum DSM 44291.
